MapMan bin: Coenzyme metabolism > molybdenum cofactor biosynthesis > precursor Z biosynthesis > cyclic pyranopterin monophosphate synthase (CNX2)
Species: Zea mays
Database: MapMan bin assignment (PLAZA 5.0)
Identifier: 7.1.1.1
Parent bin: Coenzyme metabolism > molybdenum cofactor biosynthesis > precursor Z biosynthesis

Genes assigned to this bin (1):
- LOC100272516 (Cyclic pyranopterin monophosphate synthase mitochondrial)
